Sulfur relay system - Desmodus rotundus (common vampire bat)
KEGG pathway dro04122
Organism: Desmodus rotundus (common vampire bat) (Eukaryotes > Animals > Mammals > Chiroptera)
Projected from a reference pathway through KEGG orthologs, so not all of it need apply to this organism.
Class: Genetic Information Processing > Folding, sorting and degradation

Ubiquitin and ubiquitin-like proteins (Ubls) are signalling messengers that control many cellular functions, such as cell proliferation, apoptosis, and DNA repair. It is suggested that Ub-protein modification evolved from prokaryotic sulfurtransfer systems. Molybdenum cofactor (Moco) and thiamin are sulfur-containing cofactors whose biosynthesis includes a key sulfur transfer step that uses unique sulfur carrier proteins, MoaD and ThiS. Ubiquitin, MoaD, and ThiS are all structurally related proteins whose C-termini are activated through adenylation by homologous E1-like enzymes. s2T biosynthesis may share similar chemistry with Moco and thiamin synthesis. In Saccharomyces cerevisiae, Urm1 and Uba4 function as part of a ubl protein conjugation system, though they have sequence homology to bacterial sulfur-transfer enzymes and the ability to function in sulfur transfer.

## Interactions and regulation (reference wiring, genes placed by orthology)
- Key: -> activation, -| inhibition, => induced expression, =| repressed expression, --- binding, -+- dissociation, ..> indirect effect, -/- lost interaction, ... state change.
- NFS1 -> TST/MPST
- TST/MPST -> MOCS3
- NFS1 -> MOCS3
- URM1 -> MOCS3
- MOCS2 --- MOCS3

## Genes
- TST (112321775): thiosulfate sulfurtransferase [K01011; EC 2.8.1.1, 2.8.1.2]
- MPST (112321897): 3-mercaptopyruvate sulfurtransferase [K01011; EC 2.8.1.1, 2.8.1.2]
- MOCS2 (112315300): molybdopterin synthase catalytic subunit [K03635; EC 2.8.1.12]
- NFS1 (112303967): cysteine desulfurase, mitochondrial [K04487; EC 2.8.1.7]
- MOCS3 (112303930): adenylyltransferase and sulfurtransferase MOCS3 [K11996; EC 2.7.7.80, 2.8.1.11]
- URM1 (112306422): ubiquitin related modifier 1 [K12161]
- CTU2 (112300689): cytoplasmic tRNA 2-thiolation protein 2 [K14169]
